Organism: Pseudogymnoascus verrucosus. Proteins placed by automatic annotation (unreviewed entries).

Sub-pathway: S-adenosyl-L-methionine from L-methionine
Step 1 of 1: methionine adenosyltransferase (EC 2.5.1.6). Genes: SAM2 (VE01_00240, A0A2P2SYB0)
  L-methionine + ATP + H2O = S-adenosyl-L-methionine + phosphate + diphosphate [RHEA:21080]

Not placed at a step:
Other members. Genes: VE01_05384 (A0A1B8GL92)

Pathway: S-adenosyl-L-methionine biosynthesis (amino-acid biosynthesis) in Pseudogymnoascus verrucosus.
